# Pentose and glucuronate interconversions - Novosphingobium sp. PP1Y
KEGG pathway npp00040
Organism: Novosphingobium sp. PP1Y (Prokaryotes > Bacteria > Alphaproteobacteria > Novosphingobium)
Genes are placed on KEGG's reference pathway by orthology. The organism may not use every step.
Class: Metabolism > Carbohydrate metabolism

## Glucuronate degradation, glucuronate => pyruvate + glyceraldehyde-3P (module M00061, complete in this genome)
1) D-Glucuronate <=> D-Fructuronate (R01482, EC 5.3.1.12). Catalysed by glucuronate isomerase: PP1Y_Mpl4762.
2) D-Fructuronate <=> D-Mannonate. D-Mannonate + NAD+ <=> D-Fructuronate + NADH + H+ (R02454, EC 1.1.1.57). Catalysed by fructuronate reductase: PP1Y_Mpl4777.
3) D-Mannonate <=> 2-Dehydro-3-deoxy-D-gluconate. D-Mannonate <=> 2-Dehydro-3-deoxy-D-gluconate + H2O (R05606, EC 4.2.1.8). Catalysed by mannonate dehydratase: PP1Y_Mpl4747.
4) 2-Dehydro-3-deoxy-D-gluconate <=> 2-Dehydro-3-deoxy-6-phospho-D-gluconate. ATP + 2-Dehydro-3-deoxy-D-gluconate <=> ADP + 2-Dehydro-3-deoxy-6-phospho-D-gluconate (R01541, EC 2.7.1.45). Catalysed by 2-dehydro-3-deoxygluconokinase: PP1Y_Mpl4736.
5) 2-Dehydro-3-deoxy-6-phospho-D-gluconate <=> Pyruvate + D-Glyceraldehyde 3-phosphate. 2-Dehydro-3-deoxy-6-phospho-D-gluconate <=> D-Glyceraldehyde 3-phosphate + Pyruvate (R05605, EC 4.1.2.14). Catalysed by 2-dehydro-3-deoxyphosphogluconate aldolase / (4S)-4-hydroxy-2-oxoglutarate aldolase: PP1Y_AT6922.

## Further reactions
  UDP-glucose <=> UDP-glucuronate. UDP-glucose + H2O + 2 NAD+ <=> UDP-glucuronate + 2 NADH + 2 H+ (R00286, EC 1.1.1.22). Catalysed by UDPglucose 6-dehydrogenase: PP1Y_AT7868.
  D-Glucuronate <=> L-Gulonate. L-Gulonate + NADP+ <=> D-Glucuronate + NADPH + H+ (R01481, EC 1.1.1.2). Catalysed by alcohol dehydrogenase (NADP+): PP1Y_Mpl9457.
  Xylitol <=> D-Xylulose. Xylitol + NAD+ <=> D-Xylulose + NADH + H+ (R01896, EC 1.1.1.14). Catalysed by L-iditol 2-dehydrogenase: PP1Y_Mpl1689.
  D-Xylulose <=> D-Xylulose 5-phosphate. ATP + D-Xylulose <=> ADP + D-Xylulose 5-phosphate (R01639, EC 2.7.1.17). Catalysed by xylulokinase: PP1Y_AT19930.
  D-Glucose 1-phosphate => UDP-glucose. UTP + D-Glucose 1-phosphate <=> Diphosphate + UDP-glucose (R00289, EC 2.7.7.9). Catalysed by UTP--glucose-1-phosphate uridylyltransferase: PP1Y_AT752.
  D-Galacturonate <=> D-Tagaturonate (R01983, EC 5.3.1.12). Catalysed by glucuronate isomerase: PP1Y_Mpl4762.
  L-Xylulose <=> L-Lyxose (R01906, EC 5.3.1.-). Catalysed by L-rhamnose isomerase / sugar isomerase: PP1Y_Mpl10158.
  D-Xylose => D-Xylonolactone. D-Xylose + NAD+ <=> D-Xylonolactone + NADH + H+ (R01429, EC 1.1.1.175). Catalysed by D-xylose 1-dehydrogenase: PP1Y_Mpl1126.
  D-Xylonolactone <=> D-Xylonate. D-Xylonolactone + H2O <=> D-Xylonate (R02427, EC 3.1.1.110). Catalysed by xylono-1,5-lactonase: PP1Y_Mpl1116.
  D-Xylonate <=> 2-Dehydro-3-deoxy-D-xylonate. D-Xylonate <=> 2-Dehydro-3-deoxy-D-xylonate + H2O (R02429, EC 4.2.1.82). Catalysed by xylonate dehydratase: PP1Y_Mpl1203.
  2,5-Dioxopentanoate => 2-Oxoglutarate. 2,5-Dioxopentanoate + NADP+ + H2O <=> 2-Oxoglutarate + NADPH + H+ (R00264, EC 1.2.1.26). Catalysed by 2,5-dioxopentanoate dehydrogenase: PP1Y_Mpl1251.
  D-Xylose <=> D-Xylulose (R01432, EC 5.3.1.5). Catalysed by xylose isomerase: PP1Y_AT19918.
  D-Ribulose 5-phosphate <=> D-Xylulose 5-phosphate (R01529, EC 5.1.3.1). Catalysed by ribulose-phosphate 3-epimerase: PP1Y_AT1104.

## Compounds on the reference map, across all species
Pyruvate; 2-Oxoglutarate; UDP-glucose; D-Glucose 1-phosphate; Glycerone phosphate; Glycerol; UDP-glucuronate; D-Xylose; D-Glucuronate; D-Ribulose 5-phosphate; 2-Dehydro-3-deoxy-D-gluconate; D-Arabinose; D-Xylulose 5-phosphate; L-Arabinose; Glycolaldehyde; D-Ribulose; D-Xylulose; L-Xylulose; D-Galacturonate; Xylitol; 2,5-Dioxopentanoate; Pectate; Ribitol; D-Lyxose; D-Xylonate; L-Ribulose; D-Mannonate; L-Arabitol; D-Tagaturonate; 3-Dehydro-L-gulonate; Pectin; CDP-ribitol; L-Gulonate; D-Altronate; D-Fructuronate; D-Ribitol 5-phosphate; L-Ribulose 5-phosphate; L-Lyxose; D-Arabitol; D-Xylonolactone; Digalacturonate; L-Glyceraldehyde; D-Xylono-1,4-lactone; beta-D-Glucuronoside; L-Xylulose 5-phosphate; 2-Dehydro-3-deoxy-D-xylonate; 5-Dehydro-4-deoxy-D-glucuronate; (4S)-4,6-Dihydroxy-2,5-dioxohexanoate; (4R,5S)-4,5,6-Trihydroxy-2,3-dioxohexanoate; D-Glucuronate 1-phosphate; L-Xylonate; L-Lyxonate; 4-(4-Deoxy-alpha-D-gluc-4-enuronosyl)-D-galacturonate; L-Xylulose 1-phosphate; 3-Dehydro-L-gulonate 6-phosphate; L-Galactonate; 2-Dehydro-3-deoxy-L-galactonate; D-Ribulose 1-phosphate; 4-Deoxy-L-threo-hex-4-enopyranuronate

## Modules complete in this genome
  Glucuronate degradation, glucuronate => pyruvate + glyceraldehyde-3P (M00061)

## Related pathways
  Glycolysis / Gluconeogenesis; Citrate cycle (TCA cycle); Pentose phosphate pathway; Galactose metabolism; Ascorbate and aldarate metabolism; Amino sugar and nucleotide sugar metabolism; Glycerolipid metabolism; Inositol phosphate metabolism; Riboflavin metabolism
